L-threonine degradation via oxydo-reductase pathway in Winogradskyella epiphytica

Class: Amino-acid degradation. Proteins placed by automatic annotation (unreviewed entries).

Sub-pathway: glycine from L-threonine
Step 2 of 2: glycine C-acetyltransferase (EC 2.3.1.29). Genes: kbl (DFQ11_101829, A0A2V4Y3D3)
  glycine + acetyl-CoA = (2S)-2-amino-3-oxobutanoate + CoA [RHEA:20736]
